Pathway: Cobalamin transport and metabolism - Nicrophorus vespilloides (burying beetle)
KEGG pathway nvl04980
Organism: Nicrophorus vespilloides (burying beetle) (Eukaryotes > Animals > Insects > Coleoptera)
The steps and any description are KEGG's general ones. This genome's genes are matched to them by orthology.
Class: Organismal Systems > Digestive system

## Interactions and regulation (reference wiring, genes placed by orthology)
  108565163 [ZNF143_76] binds Hcf.
  108561119 [MMAB] activates Cob(II)alamin by binding.
  Cob(II)alamin binds 108569715 [MMADHC]/homolog, [MMADHC].
  Cob(II)alamin activates 108569715 [MMADHC]/homolog, [MMADHC] by binding.
  108569715 [MMADHC]/homolog, [MMADHC] changes state to Cob(II)alamin.
  [Methionine synthase]-cob(II)alamin activates 108558885 [MTRR] by binding.

## Genes
  108569715: methylmalonic aciduria and homocystinuria type [K26006]
  homolog,: mitochondrial-like [K26006]
  108561119: cob(I)yrinic acid a,c-diamide adenosyltransferase, mitochondrial-like [K00798; EC 2.5.1.17]
  108558885: methionine synthase reductase-like [K00597; EC 1.16.1.8]
  108565163: zinc finger protein 143-like isoform X1 [K20828]
  Hcf (108557160): host cell factor 2 [K14966]
  108563585: peroxiredoxin 1-like [K13279; EC 1.11.1.24]
  108566681: peroxiredoxin 1 [K13279; EC 1.11.1.24]
